Phenylalanine, tyrosine and tryptophan biosynthesis - Mahella australiensis
KEGG pathway mas00400
Organism: Mahella australiensis (Prokaryotes > Bacteria > Clostridia > Mahella)
Derived from the reference map by orthology, which does not show that the pathway is active here.
Class: Metabolism > Amino acid metabolism

Shikimate pathway, phosphoenolpyruvate + erythrose-4P => chorismate (module M00022, complete in this genome):
(1) Phosphoenolpyruvate + D-Erythrose 4-phosphate => 2-Dehydro-3-deoxy-D-arabino-heptonate 7-phosphate. Phosphoenolpyruvate + D-Erythrose 4-phosphate + H2O <=> 2-Dehydro-3-deoxy-D-arabino-heptonate 7-phosphate + Orthophosphate (R01826, EC 2.5.1.54). Catalysed by 3-deoxy-7-phosphoheptulonate synthase: Mahau_1352, Mahau_1743.
(2) 2-Dehydro-3-deoxy-D-arabino-heptonate 7-phosphate => 3-Dehydroquinate. 2-Dehydro-3-deoxy-D-arabino-heptonate 7-phosphate <=> 3-Dehydroquinate + Orthophosphate (R03083, EC 4.2.3.4). Catalysed by 3-dehydroquinate synthase: Mahau_1741.
(3) 3-Dehydroquinate <=> 3-Dehydroshikimate. 3-Dehydroquinate <=> 3-Dehydroshikimate + H2O (R03084, EC 4.2.1.10). Catalysed by 3-dehydroquinate dehydratase II: Mahau_0762.
(4) 3-Dehydroshikimate <=> Shikimate. Shikimate + NADP+ <=> 3-Dehydroshikimate + NADPH + H+ (R02413, EC 1.1.1.25). Catalysed by shikimate dehydrogenase: Mahau_1122.
(5) Shikimate => Shikimate 3-phosphate. ATP + Shikimate <=> ADP + Shikimate 3-phosphate (R02412, EC 2.7.1.71). Catalysed by shikimate kinase: Mahau_1130.
(6) Shikimate 3-phosphate <=> 5-O-(1-Carboxyvinyl)-3-phosphoshikimate. Phosphoenolpyruvate + Shikimate 3-phosphate <=> Orthophosphate + 5-O-(1-Carboxyvinyl)-3-phosphoshikimate (R03460, EC 2.5.1.19). Catalysed by 3-phosphoshikimate 1-carboxyvinyltransferase: Mahau_1745.
(7) 5-O-(1-Carboxyvinyl)-3-phosphoshikimate => Chorismate. 5-O-(1-Carboxyvinyl)-3-phosphoshikimate <=> Chorismate + Orthophosphate (R01714, EC 4.2.3.5). Catalysed by chorismate synthase: Mahau_1740.

Tryptophan biosynthesis, chorismate => tryptophan (module M00023, partly present):
(1) Chorismate => Anthranilate. Chorismate + Ammonia <=> Anthranilate + Pyruvate + H2O (R00985, EC 4.1.3.27). Catalysed by anthranilate synthase component I: Mahau_0528. Alternatively: Chorismate + L-Glutamine <=> Anthranilate + Pyruvate + L-Glutamate (R00986, EC 4.1.3.27). Catalysed by anthranilate synthase component I: Mahau_0528.
(2) Anthranilate <=> N-(5-Phospho-D-ribosyl)anthranilate. N-(5-Phospho-D-ribosyl)anthranilate + Diphosphate <=> Anthranilate + 5-Phospho-alpha-D-ribose 1-diphosphate (R01073, EC 2.4.2.18). Catalysed by anthranilate phosphoribosyltransferase: Mahau_0529.
(3) N-(5-Phospho-D-ribosyl)anthranilate <=> 1-(2-Carboxyphenylamino)-1-deoxy-D-ribulose 5-phosphate (R03509, EC 5.3.1.24). Catalysed by phosphoribosylanthranilate isomerase: Mahau_0531.
(4) 1-(2-Carboxyphenylamino)-1-deoxy-D-ribulose 5-phosphate <=> Indoleglycerol phosphate. 1-(2-Carboxyphenylamino)-1-deoxy-D-ribulose 5-phosphate <=> Indoleglycerol phosphate + CO2 + H2O (R03508, EC 4.1.1.48). Catalysed by indole-3-glycerol phosphate synthase: Mahau_0530.
(5) Indoleglycerol phosphate <=> L-Tryptophan. L-Serine + Indoleglycerol phosphate <=> L-Tryptophan + D-Glyceraldehyde 3-phosphate + H2O (R02722, EC 4.2.1.20). Catalysed by tryptophan synthase alpha chain: Mahau_0533; tryptophan synthase beta chain: Mahau_0532; tryptophan synthase beta chain: Mahau_1948.

Phenylalanine biosynthesis, chorismate => phenylpyruvate => phenylalanine (module M00024, partly present):
(1) Chorismate <=> Prephenate (R01715, EC 5.4.99.5). Catalysed by chorismate mutase: Mahau_1601; chorismate mutase: Mahau_0702.
(2) Prephenate => Phenylpyruvate. Prephenate <=> Phenylpyruvate + H2O + CO2 (R01373, EC 4.2.1.51). Catalysed by prephenate dehydratase: Mahau_2624.
(3) Phenylpyruvate <=> L-Phenylalanine. L-Phenylalanine + 2-Oxoglutarate <=> Phenylpyruvate + L-Glutamate (R00694, EC 2.6.1.1, 2.6.1.9). Catalysed by aspartate aminotransferase: Mahau_0662; histidinol-phosphate aminotransferase: Mahau_1742.

Tyrosine biosynthesis, chorismate => HPP => tyrosine (module M00025, partly present):
(1) Chorismate <=> Prephenate. Reaction R01715 (Mahau_1601, Mahau_0702), as in step 1 of module M00024.
(2) Prephenate <=> 3-(4-Hydroxyphenyl)pyruvate. Prephenate + NAD+ <=> 3-(4-Hydroxyphenyl)pyruvate + CO2 + NADH + H+ (R01728, EC 1.3.1.12). Catalysed by prephenate dehydrogenase: Mahau_1744.
(3) 3-(4-Hydroxyphenyl)pyruvate <=> L-Tyrosine. L-Tyrosine + 2-Oxoglutarate <=> 3-(4-Hydroxyphenyl)pyruvate + L-Glutamate (R00734, EC 2.6.1.1, 2.6.1.9). Catalysed by aspartate aminotransferase: Mahau_0662; histidinol-phosphate aminotransferase: Mahau_1742.

Further reactions:
L-Arogenate => L-Phenylalanine. L-Arogenate <=> L-Phenylalanine + H2O + CO2 (R00691, EC 4.2.1.51). Catalysed by prephenate dehydratase: Mahau_2624.
Indoleglycerol phosphate <=> Indole. Indoleglycerol phosphate <=> Indole + D-Glyceraldehyde 3-phosphate (R02340, EC 4.2.1.20). Catalysed by tryptophan synthase alpha chain: Mahau_0533; tryptophan synthase beta chain: Mahau_0532; tryptophan synthase beta chain: Mahau_1948.
Indole => L-Tryptophan. L-Serine + Indole <=> L-Tryptophan + H2O (R00674, EC 4.2.1.20). Catalysed by tryptophan synthase alpha chain: Mahau_0533; tryptophan synthase beta chain: Mahau_0532; tryptophan synthase beta chain: Mahau_1948.

Modules complete in this genome:
Shikimate pathway, phosphoenolpyruvate + erythrose-4P => chorismate (M00022)
